Spermidine biosynthesis in Corynebacterium hylobatis

Class: Amine and polyamine biosynthesis. Proteins placed by automatic annotation (unreviewed entries).

Sub-pathway: spermidine from putrescine
Step 1 of 1: spermidine synthase (EC 2.5.1.16). Genes: speE (EAH68_02965, A0A3S0B5P2)
  S-adenosyl 3-(methylsulfanyl)propylamine + putrescine = S-methyl-5'-thioadenosine + spermidine + H(+) [RHEA:12721]
